One subsystem of EMBL GEMs Streptomyces pluripotens MUSC 135, a genome-scale metabolic model of Streptomyces pluripotens MUSC 135: 6 reactions and 7 genes.
The model file names no subsystems; reactions are grouped by the subsystem or pathway that their identifiers have in BiGG, VMH, KEGG or MetaCyc, so a group may be only a fragment of its pathway.

reaction | equation | compartment | EC | gene rule | PMID
4 Hydroxyphenylpyruvateoxygen oxidoreductase | 3-(4-Hydroxyphenyl)pyruvate + O2 => CO2 + Homogentisate | cytosol | 1.13.11.27 | WP_039657704.1 or WP_071659323.1 | -
Homogentisateoxygen 1 2 oxidoreductase  decyclizing | O2 + Homogentisate => H+ + 4 Maleylacetoacetate | cytosol | 1.13.11.5 | WP_039651724.1 | -
Maleylacetoacetate isomerase | 4 Maleylacetoacetate => 4 Fumarylacetoacetate | cytosol | 5.2.1.2 | - | -
Fumarylacetoacetase | H2O + 4 Fumarylacetoacetate => Acetoacetate + Fumarate + H+ | cytosol | 3.7.1.2 | WP_039651128.1 | -
2-hydroxyhepta-2,4-diene-1,7-dioate isomerase | 2-Hydroxyhepta-2-4-dienedioate <=> 2-Oxohept-3-ene-1,7-dioate | cytosol | - | WP_039649362.1 or WP_043435127.1 | -
2-oxo-hept-3-ene-1,7-dioate hydratase | H2O + 2-Oxohept-3-ene-1,7-dioate => 2,4-Dihydroxyhept-2-enedioate | cytosol | 4.2.1.- | WP_039652537.1 | -

Genes: WP_039657704.1, WP_071659323.1, WP_039651128.1, WP_039651724.1, WP_039649362.1, WP_043435127.1, WP_039652537.1

Subsystem: Tyrosine metabolism